One subsystem of EMBL GEMs Phoenicibacter massiliensis Marseille P3241, a genome-scale metabolic model of Phoenicibacter massiliensis Marseille P3241: 20 reactions and 18 genes.
The model file names no subsystems; reactions are grouped by the subsystem or pathway that their identifiers have in BiGG, VMH, KEGG or MetaCyc, so a group may be only a fragment of its pathway.

- L-Aspartate + GTP + IMP → N6-(1,2-Dicarboxyethyl)-AMP + GDP + 2 H+ + Phosphate in the cytosol. Adenylosuccinate synthase (EC 6.3.4.4), encoded by WP_079535270.1.
- N6-(1,2-Dicarboxyethyl)-AMP ⇌ AMP + Fumarate in the cytosol. Adenylsuccinate lyase (EC 4.3.2.2), encoded by WP_079536197.1.
- (S)-2-[5-Amino-1-(5-phospho-D-ribosyl)imidazole-4-carboxamido]succinate ⇌ 5-Amino-1-(5-Phospho-D-ribosyl)imidazole-4-carboxamide + Fumarate in the cytosol. Adenylosuccinate lyase (EC 4.3.2.2), encoded by WP_079536197.1.
- 10-Formyltetrahydrofolate + 5-Amino-1-(5-Phospho-D-ribosyl)imidazole-4-carboxamide ⇌ 5-Formamido-1-(5-phospho-D-ribosyl)imidazole-4-carboxamide + 5,6,7,8-Tetrahydrofolate in the cytosol. Phosphoribosylaminoimidazolecarboxamide formyltransferase (EC 2.1.2.3), encoded by WP_079536205.1.
- H2O + IMP ⇌ 5-Formamido-1-(5-phospho-D-ribosyl)imidazole-4-carboxamide in the cytosol. IMP cyclohydrolase (EC 3.5.4.10), encoded by WP_079536205.1.
- 10-Formyltetrahydrofolate + N1-(5-Phospho-D-ribosyl)glycinamide ⇌ N2-Formyl-N1-(5-phospho-D-ribosyl)glycinamide + H+ + 5,6,7,8-Tetrahydrofolate in the cytosol. Phosphoribosylglycinamide formyltransferase (EC 2.1.2.2), encoded by WP_079536210.1.
- ATP + N2-Formyl-N1-(5-phospho-D-ribosyl)glycinamide + L-Glutamine + H2O → ADP + 2-(Formamido)-N1-(5-phospho-D-ribosyl)acetamidine + L-Glutamate + H+ + Phosphate in the cytosol. Phosphoribosylformylglycinamidine synthase (EC 6.3.5.3), encoded by WP_079536200.1.
- L-Aspartate + Carbamoyl phosphate → N-Carbamoyl-L-aspartate + H+ + Phosphate in the cytosol. Aspartate carbamoyltransferase (EC 2.1.3.2), encoded by WP_079536795.1.
- (S)-Dihydroorotate + H2O ⇌ N-Carbamoyl-L-aspartate + H+ in the cytosol. Dihydroorotase (EC 3.5.2.3), encoded by WP_079536793.1.
- ATP + L-Glutamine + H2O + UTP → ADP + CTP + L-Glutamate + 2 H+ + Phosphate in the cytosol. CTP synthase (glutamine) (EC 6.3.4.2), encoded by WP_079535469.1.
- (S)-Dihydroorotate + O2 → Hydrogen peroxide + Orotate in the cytosol. Dihydoorotic acid dehydrogenase  irreversible (EC 1.3.99.11), no gene assigned.
- Orotidine 5'-phosphate + Diphosphate ⇌ Orotate + 5-Phospho-alpha-D-ribose 1-diphosphate in the cytosol. Orotate phosphoribosyltransferase (EC 2.4.2.10), encoded by WP_079535623.1.
- L-Glutamine + H2O + 5-Phospho-alpha-D-ribose 1-diphosphate → L-Glutamate + Diphosphate + 5-Phospho-beta-D-ribosylamine in the cytosol. Glutamine phosphoribosyldiphosphate amidotransferase (EC 2.4.2.14), encoded by WP_079536215.1.
- ATP + Glycine + 5-Phospho-beta-D-ribosylamine ⇌ ADP + N1-(5-Phospho-D-ribosyl)glycinamide + H+ + Phosphate in the cytosol. Phosphoribosylglycinamide synthase (EC 6.3.4.13), encoded by WP_079536203.1.
- H2O + IMP + Nicotinamide adenine dinucleotide → H+ + Nicotinamide adenine dinucleotide - reduced + Xanthosine 5'-phosphate in the cytosol. IMP dehydrogenase (EC 1.1.1.205), encoded by WP_079535293.1 or WP_079536815.1.
- ATP + Ammonium + Xanthosine 5'-phosphate → AMP + GMP + 2 H+ + Diphosphate in the cytosol. GMP synthase (EC 6.3.5.2), encoded by WP_079535844.1.
- DATP + GMP ⇌ DADP + GDP in the cytosol. Guanylate kinase  GMPdATP (EC 2.7.4.8), encoded by WP_079536755.1.
- ATP + L-Glutamine + H2O + Xanthosine 5'-phosphate → AMP + L-Glutamate + GMP + 2 H+ + Diphosphate in the cytosol. GMP synthase (EC 6.3.5.2), encoded by WP_079535844.1.
- H+ + Orotidine 5'-phosphate → CO2 + UMP in the cytosol. Orotidine-5'-phosphate decarboxylase (EC 4.1.1.23), encoded by WP_079536783.1.
- 5-amino-1-(5-phospho-D-ribosyl)imidazole-4-carboxylate + L-Aspartate + ATP → (S)-2-[5-Amino-1-(5-phospho-D-ribosyl)imidazole-4-carboxamido]succinate + ADP + H+ + Phosphate in the cytosol. Phosphoribosylaminoimidazolesuccinocarboxamide synthase (EC 6.3.2.6), encoded by WP_079536089.1 or WP_079536953.1.

Genes: WP_079536197.1, WP_079535270.1, WP_079536205.1, WP_079536795.1, WP_079535469.1, WP_079536793.1, WP_079536210.1, WP_079536755.1, WP_079536215.1, WP_079535844.1, WP_079535293.1, WP_079536815.1, WP_079536783.1, WP_079535623.1, WP_079536203.1, WP_079536089.1, WP_079536953.1, WP_079536200.1

Subsystem: Purine and Pyrimidine Biosynthesis